Glycerophospholipid metabolism in Brachyspira aalborgi PC4580III (part 2 of 2)
Subsystem of AGORA2 Brachyspira aalborgi PC4580III, a genome-scale metabolic model of Brachyspira aalborgi PC4580III, version 2.01. It holds 135 reactions and 14 genes.

- CDP-1,2-dianteisoheptadecanoylglycerol (14-methyl-hexadecanoyl, anteiso-C17) + Glycerol 3-phosphate -> CMP + H+ + Phosphatidylglycerophosphate (14-methyl-hexadecanoyl, anteiso-C17) in the cytosol. anteisoheptadecanoyl-CDPdiacylglycerolsn-glycerol-3-phosphate 3-phosphatidyltransferase (EC 2.7.8.5), encoded by Brachyspira_aalborgi_PC4580III__.RAST.CDS.451 or Brachyspira_aalborgi_PC4580III__.RAST.CDS.2149. MetaNetX MNXR28717.
- H2O + Phosphatidylglycerophosphate (14-methyl-hexadecanoyl, anteiso-C17) -> Phosphatidylglycerol (14-methyl-hexadecanoyl, anteiso-C17) + phosphate in the cytosol. anteisoheptadecanoyl-Phosphatidylglycerophosphate phosphohydrolase (EC 3.1.3.27), no gene assigned. MetaNetX MNXR28723.
- CDP-1,2-dianteisoheptadecanoylglycerol (14-methyl-hexadecanoyl, anteiso-C17) + L-serine -> CMP + H+ + Phosphatidylserine (14-methyl-hexadecanoyl, anteiso-C17) in the cytosol. anteisoheptadecanoyl-CDPdiacylglycerol-serine O-phosphatidyltransferase (EC 2.7.8.8), no gene assigned. MetaNetX MNXR28684.
- H+ + Phosphatidylserine (14-methyl-hexadecanoyl, anteiso-C17) -> CO2 + Phosphatidylethanolamine (14-methyl-hexadecanoyl, anteiso-C17) in the cytosol. anteisoheptadecanoyl-phosphatidylserine decarboxylase (EC 4.1.1.65), no gene assigned. MetaNetX MNXR28690.
- Glycerol 3-phosphate + H+ + fa1coa,Iso-C14:0 CoA Isotetradecanoyl-CoA -> 1-isotetradecanoyl-sn-glycerol 3-phosphate (12-methyl-tridecanoyl, iso-C14) + CoA in the cytosol. isotetradecanoyl-glycerol-3-phosphate O-acyltransferase (EC 2.3.1.15), encoded by Brachyspira_aalborgi_PC4580III__.RAST.CDS.1881 and Brachyspira_aalborgi_PC4580III__.RAST.CDS.1102. MetaNetX MNXR28664.
- 1-isotetradecanoyl-sn-glycerol 3-phosphate (12-methyl-tridecanoyl, iso-C14) + fa1coa,Iso-C14:0 CoA Isotetradecanoyl-CoA -> CoA + H+ + 1,2-diisotetradecanoyl-sn-glycerol 3-phosphate (12-methyl-tridecanoyl, iso-C14) in the cytosol. isotetradecanoyl-1-acylglycerol-3-phosphate O-acyltransferase (EC 2.3.1.51), encoded by Brachyspira_aalborgi_PC4580III__.RAST.CDS.1425. MetaNetX MNXR28673.
- CTP + H+ + 1,2-diisotetradecanoyl-sn-glycerol 3-phosphate (12-methyl-tridecanoyl, iso-C14) -> CDP-1,2-diisotetradecanoylglycerol (12-methyl-tridecanoyl, iso-C14) + Diphosphate in the cytosol. isotetradecanoyl-phosphatidate cytidylyltransferase (EC 2.7.7.41), encoded by Brachyspira_aalborgi_PC4580III__.RAST.CDS.625. MetaNetX MNXR80503.
- CDP-1,2-diisotetradecanoylglycerol (12-methyl-tridecanoyl, iso-C14) + Glycerol 3-phosphate -> CMP + H+ + Phosphatidylglycerophosphate (12-methyltridecanoyl, iso-C14) in the cytosol. isotetradecanoyl-CDPdiacylglycerolsn-glycerol-3-phosphate 3-phosphatidyltransferase (EC 2.7.8.5), encoded by Brachyspira_aalborgi_PC4580III__.RAST.CDS.2149 or Brachyspira_aalborgi_PC4580III__.RAST.CDS.451. MetaNetX MNXR28718.
- Glycerol 3-phosphate + H+ + fa3coa,Iso-C15:0 CoA Isopentadecanoyl-CoA -> 1-isopentadecanoyl-sn-glycerol 3-phosphate (13-methyl-tetradecanoyl, iso-C15) + CoA in the cytosol. isopentadecanoyl-glycerol-3-phosphate O-acyltransferase (EC 2.3.1.15), encoded by Brachyspira_aalborgi_PC4580III__.RAST.CDS.1881 and Brachyspira_aalborgi_PC4580III__.RAST.CDS.1102. MetaNetX MNXR28665.
- 1-isopentadecanoyl-sn-glycerol 3-phosphate (13-methyl-tetradecanoyl, iso-C15) + fa3coa,Iso-C15:0 CoA Isopentadecanoyl-CoA -> CoA + H+ + 1,2-diisopentadecanoyl-sn-glycerol 3-phosphate (13-methyl-tetradecanoyl, iso-C15) in the cytosol. isopentadecanoyl-1-acylglycerol-3-phosphate O-acyltransferase (EC 2.3.1.51), encoded by Brachyspira_aalborgi_PC4580III__.RAST.CDS.1425. MetaNetX MNXR28674.
- CTP + H+ + 1,2-diisopentadecanoyl-sn-glycerol 3-phosphate (13-methyl-tetradecanoyl, iso-C15) -> CDP-1,2-diisopentadecanoylglycerol (13-methyl-tetradecanoyl, iso-C15) + Diphosphate in the cytosol. isopentadecanoyl-phosphatidate cytidylyltransferase (EC 2.7.7.41), encoded by Brachyspira_aalborgi_PC4580III__.RAST.CDS.625. MetaNetX MNXR80504.
- CDP-1,2-diisopentadecanoylglycerol (13-methyl-tetradecanoyl, iso-C15) + Glycerol 3-phosphate -> CMP + H+ + Phosphatidylglycerophosphate (13-methyltetradecanoyl, iso-C15) in the cytosol. isopentadecanoyl-CDPdiacylglycerolsn-glycerol-3-phosphate 3-phosphatidyltransferase (EC 2.7.8.5), encoded by Brachyspira_aalborgi_PC4580III__.RAST.CDS.451 or Brachyspira_aalborgi_PC4580III__.RAST.CDS.2149. MetaNetX MNXR28719.
- Glycerol 3-phosphate + H+ + fa6coa,Iso-C16:0 CoA Isohexadecanoyl-CoA -> 1-isohexadecanoyl-sn-glycerol 3-phosphate (14-methyl-pentadecanoyl, iso-C16) + CoA in the cytosol. isohexadecanoyl-glycerol-3-phosphate O-acyltransferase (EC 2.3.1.15), encoded by Brachyspira_aalborgi_PC4580III__.RAST.CDS.1102 and Brachyspira_aalborgi_PC4580III__.RAST.CDS.1881. MetaNetX MNXR28667.
- 1-isohexadecanoyl-sn-glycerol 3-phosphate (14-methyl-pentadecanoyl, iso-C16) + fa6coa,Iso-C16:0 CoA Isohexadecanoyl-CoA -> CoA + H+ + 1,2-diisohexadecanoyl-sn-glycerol 3-phosphate (14-methyl-pentadecanoyl, iso-C16) in the cytosol. isohexadecanoyl-1-acylglycerol-3-phosphate O-acyltransferase (EC 2.3.1.51), encoded by Brachyspira_aalborgi_PC4580III__.RAST.CDS.1425. MetaNetX MNXR28676.
- CTP + H+ + 1,2-diisohexadecanoyl-sn-glycerol 3-phosphate (14-methyl-pentadecanoyl, iso-C16) -> CDP-1,2-diisohexadecanoylglycerol (14-methyl-pentadecanoyl, iso-C16) + Diphosphate in the cytosol. isohexadecanoyl-phosphatidate cytidylyltransferase (EC 2.7.7.41), encoded by Brachyspira_aalborgi_PC4580III__.RAST.CDS.625. MetaNetX MNXR80506.
- CDP-1,2-diisohexadecanoylglycerol (14-methyl-pentadecanoyl, iso-C16) + Glycerol 3-phosphate -> CMP + H+ + Phosphatidylglycerophosphate (14-methylpentadecanoyl, iso-C16) in the cytosol. isohexadecanoyl-CDPdiacylglycerolsn-glycerol-3-phosphate 3-phosphatidyltransferase (EC 2.7.8.5), encoded by Brachyspira_aalborgi_PC4580III__.RAST.CDS.451 or Brachyspira_aalborgi_PC4580III__.RAST.CDS.2149. MetaNetX MNXR28721.
- Glycerol 3-phosphate + fa11coa, Iso-C17:0 CoA Isoheptadecanoyl-CoA -> 1-isoheptadecanoyl-sn-glycerol 3-phosphate (15-methyl-hexadecanoyl, iso-C17) + CoA in the cytosol. isoheptadecanoyl-glycerol-3-phosphate O-acyltransferase (EC 2.3.1.15), encoded by Brachyspira_aalborgi_PC4580III__.RAST.CDS.1881 and Brachyspira_aalborgi_PC4580III__.RAST.CDS.1102. MetaNetX MNXR28662.
- 1-isoheptadecanoyl-sn-glycerol 3-phosphate (15-methyl-hexadecanoyl, iso-C17) + fa11coa, Iso-C17:0 CoA Isoheptadecanoyl-CoA -> CoA + 1,2-diisoheptadecanoyl-sn-glycerol 3-phosphate (15-methyl-hexadecanoyl, iso-C17) in the cytosol. isoheptadecanoyl-1-acylglycerol-3-phosphate O-acyltransferase (EC 2.3.1.51), encoded by Brachyspira_aalborgi_PC4580III__.RAST.CDS.1425. MetaNetX MNXR28672.
- CTP + H+ + 1,2-diisoheptadecanoyl-sn-glycerol 3-phosphate (15-methyl-hexadecanoyl, iso-C17) -> CDP-1,2-diisoheptadecanoylglycerol (15-methyl-hexadecanoyl, iso-C17) + Diphosphate in the cytosol. isoheptadecanoyl-phosphatidate cytidylyltransferase (EC 2.7.7.41), encoded by Brachyspira_aalborgi_PC4580III__.RAST.CDS.625. MetaNetX MNXR80501.
- CDP-1,2-diisoheptadecanoylglycerol (15-methyl-hexadecanoyl, iso-C17) + Glycerol 3-phosphate -> CMP + H+ + Phosphatidylglycerophosphate (15-methyl-hexadecanoyl, iso-C17) in the cytosol. isoheptadecanoyl-CDPdiacylglycerolsn-glycerol-3-phosphate 3-phosphatidyltransferase (EC 2.7.8.5), encoded by Brachyspira_aalborgi_PC4580III__.RAST.CDS.451 or Brachyspira_aalborgi_PC4580III__.RAST.CDS.2149. MetaNetX MNXR28716.
- H2O + Phosphatidylglycerophosphate (15-methyl-hexadecanoyl, iso-C17) -> Phosphatidylglycerol (15-methyl-hexadecanoyl, iso-C17) + phosphate in the cytosol. isoheptadecanoyl-Phosphatidylglycerophosphate phosphohydrolase (EC 3.1.3.27), no gene assigned. MetaNetX MNXR28722.
- CDP-1,2-diisoheptadecanoylglycerol (15-methyl-hexadecanoyl, iso-C17) + L-serine -> CMP + H+ + Phosphatidylserine (15-methyl-hexadecanoyl, iso-C17) in the cytosol. isoheptadecanoyl-CDPdiacylglycerol-serine O-phosphatidyltransferase (EC 2.7.8.8), no gene assigned. MetaNetX MNXR28683.
- H+ + Phosphatidylserine (15-methyl-hexadecanoyl, iso-C17) -> CO2 + Phosphatidylethanolamine (15-methyl-hexadecanoyl, iso-C17) in the cytosol. isoheptadecanoyl-phosphatidylserine decarboxylase (EC 4.1.1.65), no gene assigned. MetaNetX MNXR28689.
- Glycerol 3-phosphate + NAD+ <-> Dihydroxyacetone phosphate + H+ + NADH in the cytosol. Glycerol-3-Phosphate Dehydrogenase (NAD) (EC 1.1.1.94), encoded by Brachyspira_aalborgi_PC4580III__.RAST.CDS.2369. MetaNetX MNXR2438.
- Glycerol 3-phosphate + NADP+ -> Dihydroxyacetone phosphate + H+ + NADPH in the cytosol. glycerol-3-phosphate dehydrogenase (NADP) (EC 1.1.1.94), encoded by Brachyspira_aalborgi_PC4580III__.RAST.CDS.2369. Rhea 11099; KEGG R00844; MetaNetX MNXR99877.
- CDP-1,2-dioctadecanoylglycerol + L-serine -> CMP + H+ + phosphatidylserine (dioctadecanoyl, n-C18:0) in the cytosol. Phosphatidylserine syntase (n-C18:0) (EC 2.7.8.8), no gene assigned. MetaNetX MNXR69817.
- H+ + phosphatidylserine (dioctadecanoyl, n-C18:0) -> CO2 + phosphatidylethanolamine (dioctadecanoyl, n-C18:0) in the cytosol. Phosphatidylserine decarboxylase (n-C18:0) (EC 4.1.1.65), no gene assigned. MetaNetX MNXR69806.
- Acetyl-CoA + H2O + 2,3,4,5-Tetrahydrodipicolinate <-> N Acetyl L 2 amino 6 oxopimelate + CoA in the cytosol. apolipoprotein N acyl transferase (EC 2.3.1.-), encoded by Brachyspira_aalborgi_PC4580III__.RAST.CDS.2131. MetaNetX MNXR7835.
- sn-Glycero-3-phosphocholine + H2O -> Choline + Glycerol 3-phosphate + H+ in the cytosol. Glycerophosphodiester Phosphodiesterase (Glycerophosphocholine) (EC 3.1.4.2, 3.1.4.46), encoded by Brachyspira_aalborgi_PC4580III__.RAST.CDS.1950. Rhea 16064; KEGG R01030; MetaNetX MNXR100410.
- 1-Acyl-sn-glycero-3-phosphoethanolamine (n-C12:0) + H2O -> laurate + sn-Glycero-3-phosphoethanolamine + H+ in the cytosol. Lysophospholipase L1 (2-acylglycerophosphoethanolamine, n-C12:0) (EC 3.1.1.5), encoded by Brachyspira_aalborgi_PC4580III__.RAST.CDS.1441. MetaNetX MNXR94194.
- sn-Glycero-3-phosphoethanolamine + H2O -> Ethanolamine + Glycerol 3-phosphate + H+ in the cytosol. Glycerophosphodiester phosphodiesterase (Glycerophosphoethanolamine) (EC 3.1.4.46), encoded by Brachyspira_aalborgi_PC4580III__.RAST.CDS.1950. MetaNetX MNXR2803.
- 1-Acyl-sn-glycero-3-phosphoethanolamine (n-C14:0) + H2O -> sn-Glycero-3-phosphoethanolamine + H+ + tetradecanoate (n-C14:0) in the cytosol. Lysophospholipase L1 (2-acylglycerophosphoethanolamine, n-C14:0) (EC 3.1.1.5), encoded by Brachyspira_aalborgi_PC4580III__.RAST.CDS.1441. MetaNetX MNXR3277.
- 1-Acyl-sn-glycero-3-phosphoethanolamine (n-C14:1) + H2O -> sn-Glycero-3-phosphoethanolamine + H+ + tetradecenoate (n-C14:1) in the cytosol. Lysophospholipase L1 (2-acylglycerophosphoethanolamine, n-C14:1) (EC 3.1.1.5), encoded by Brachyspira_aalborgi_PC4580III__.RAST.CDS.1441. MetaNetX MNXR94195.
- 1-Acyl-sn-glycero-3-phosphoethanolamine (n-C16:0) + H2O -> sn-Glycero-3-phosphoethanolamine + H+ + Hexadecanoate (n-C16:0) in the cytosol. Lysophospholipase L1 (2-acylglycerophosphoethanolamine, n-C16:0) (EC 3.1.1.5), encoded by Brachyspira_aalborgi_PC4580III__.RAST.CDS.1441. MetaNetX MNXR3279.
- 1-Acyl-sn-glycero-3-phosphoethanolamine (n-C16:1) + H2O -> sn-Glycero-3-phosphoethanolamine + H+ + Hexadecenoate (n-C16:1) in the cytosol. Lysophospholipase L1 (2-acylglycerophosphoethanolamine, n-C16:1) (EC 3.1.1.5), encoded by Brachyspira_aalborgi_PC4580III__.RAST.CDS.1441. MetaNetX MNXR94196.
- 1-Acyl-sn-glycero-3-phosphoethanolamine (n-C18:0) + H2O -> sn-Glycero-3-phosphoethanolamine + H+ + octadecanoate (n-C18:0) in the cytosol. Lysophospholipase L1 (2-acylglycerophosphoethanolamine, n-C18:0) (EC 3.1.1.5), encoded by Brachyspira_aalborgi_PC4580III__.RAST.CDS.1441. MetaNetX MNXR80382.
- 1-Acyl-sn-glycero-3-phosphoethanolamine (n-C18:1) + H2O -> sn-Glycero-3-phosphoethanolamine + H+ + octadecenoate (n-C18:1) in the cytosol. Lysophospholipase L1 (2-acylglycerophosphoethanolamine, n-C18:1) (EC 3.1.1.5), encoded by Brachyspira_aalborgi_PC4580III__.RAST.CDS.1441. MetaNetX MNXR80383.
- 1-Acyl-sn-glycero-3-phosphoglycerol (n-C12:0) + H2O -> laurate + Glycerophosphoglycerol + H+ in the cytosol. Lysophospholipase L1 (2-acylglycerophosphoglycerol, n-C12:0) (EC 3.1.1.5), encoded by Brachyspira_aalborgi_PC4580III__.RAST.CDS.1441. MetaNetX MNXR94197.
- Glycerophosphoglycerol + H2O -> Glycerol 3-phosphate + Glycerol + H+ in the cytosol. Glycerophosphodiester phosphodiesterase (Glycerophosphoglycerol) (EC 3.1.4.46), encoded by Brachyspira_aalborgi_PC4580III__.RAST.CDS.1950. MetaNetX MNXR69183.
- 1-Acyl-sn-glycero-3-phosphoglycerol (n-C14:0) + H2O -> Glycerophosphoglycerol + H+ + tetradecanoate (n-C14:0) in the cytosol. Lysophospholipase L1 (2-acylglycerophosphoglycerol, n-C14:0) (EC 3.1.1.5), encoded by Brachyspira_aalborgi_PC4580III__.RAST.CDS.1441. MetaNetX MNXR94198.
- 1-Acyl-sn-glycero-3-phosphoglycerol (n-C14:1) + H2O -> Glycerophosphoglycerol + H+ + tetradecenoate (n-C14:1) in the cytosol. Lysophospholipase L1 (2-acylglycerophosphoglycerol, n-C14:1) (EC 3.1.1.5), encoded by Brachyspira_aalborgi_PC4580III__.RAST.CDS.1441. MetaNetX MNXR94199.
- 1-Acyl-sn-glycero-3-phosphoglycerol (n-C16:0) + H2O -> Glycerophosphoglycerol + H+ + Hexadecanoate (n-C16:0) in the cytosol. Lysophospholipase L1 (2-acylglycerophosphoglycerol, n-C16:0) (EC 3.1.1.5), encoded by Brachyspira_aalborgi_PC4580III__.RAST.CDS.1441. MetaNetX MNXR94200.
- 1-Acyl-sn-glycero-3-phosphoglycerol (n-C16:1) + H2O -> Glycerophosphoglycerol + H+ + Hexadecenoate (n-C16:1) in the cytosol. Lysophospholipase L1 (2-acylglycerophosphoglycerol, n-C16:1) (EC 3.1.1.5), encoded by Brachyspira_aalborgi_PC4580III__.RAST.CDS.1441. MetaNetX MNXR94201.
- 1-Acyl-sn-glycero-3-phosphoglycerol (n-C18:0) + H2O -> Glycerophosphoglycerol + H+ + octadecanoate (n-C18:0) in the cytosol. Lysophospholipase L1 (2-acylglycerophosphoglycerol, n-C18:0) (EC 3.1.1.5), encoded by Brachyspira_aalborgi_PC4580III__.RAST.CDS.1441. MetaNetX MNXR94202.
- 1-Acyl-sn-glycero-3-phosphoglycerol (n-C18:1) + H2O -> Glycerophosphoglycerol + H+ + octadecenoate (n-C18:1) in the cytosol. Lysophospholipase L1 (2-acylglycerophosphoglycerol, n-C18:1) (EC 3.1.1.5), encoded by Brachyspira_aalborgi_PC4580III__.RAST.CDS.1441. MetaNetX MNXR69346.
- 2-dodecanoyl-sn-glycerol 3-phosphate + H2O -> laurate + Glycerol 3-phosphate + 2 H+ in the cytosol. Lysophospholipase L2 (2-acylglycerophosphotidate, n-C12:0) (EC 3.1.1.5), encoded by Brachyspira_aalborgi_PC4580III__.RAST.CDS.1441. MetaNetX MNXR69347.
- 2-tetradecanoyl-sn-glycerol 3-phosphate + H2O -> Glycerol 3-phosphate + 2 H+ + tetradecanoate (n-C14:0) in the cytosol. Lysophospholipase L2 (2-acylglycerophosphotidate, n-C14:0) (EC 3.1.1.5), encoded by Brachyspira_aalborgi_PC4580III__.RAST.CDS.1441. MetaNetX MNXR69348.
- 2-tetradec-7-enoyl-sn-glycerol 3-phosphate + H2O -> Glycerol 3-phosphate + 2 H+ + tetradecenoate (n-C14:1) in the cytosol. Lysophospholipase L2 (2-acylglycerophosphotidate, n-C14:1) (EC 3.1.1.5), encoded by Brachyspira_aalborgi_PC4580III__.RAST.CDS.1441. MetaNetX MNXR69349.
- 2-hexadecanoyl-sn-glycerol 3-phosphate + H2O -> Glycerol 3-phosphate + 2 H+ + Hexadecanoate (n-C16:0) in the cytosol. Lysophospholipase L2 (2-acylglycerophosphotidate, n-C16:0) (EC 3.1.1.5), encoded by Brachyspira_aalborgi_PC4580III__.RAST.CDS.1441. MetaNetX MNXR83224.
- 2-hexadec-9-enoyl-sn-glycerol 3-phosphate + H2O -> Glycerol 3-phosphate + 2 H+ + Hexadecenoate (n-C16:1) in the cytosol. Lysophospholipase L2 (2-acylglycerophosphotidate, n-C16:1) (EC 3.1.1.5), encoded by Brachyspira_aalborgi_PC4580III__.RAST.CDS.1441. MetaNetX MNXR80385.
- 2-octadecanoyl-sn-glycerol 3-phosphate + H2O -> Glycerol 3-phosphate + 2 H+ + octadecanoate (n-C18:0) in the cytosol. Lysophospholipase L2 (2-acylglycerophosphotidate, n-C18:0) (EC 3.1.1.5), encoded by Brachyspira_aalborgi_PC4580III__.RAST.CDS.1441. MetaNetX MNXR83225.
- 2-octadec-11-enoyl-sn-glycerol 3-phosphate + H2O -> Glycerol 3-phosphate + 2 H+ + octadecenoate (n-C18:1) in the cytosol. Lysophospholipase L2 (2-acylglycerophosphotidate, n-C18:1) (EC 3.1.1.5), encoded by Brachyspira_aalborgi_PC4580III__.RAST.CDS.1441. MetaNetX MNXR69352.
- 2-Acyl-sn-glycero-3-phosphoethanolamine (n-C12:0) + H2O -> laurate + sn-Glycero-3-phosphoethanolamine + H+ in the cytosol. Lysophospholipase L2 (2-acylglycerophosphoethanolamine, n-C12:0) (EC 3.1.1.5), encoded by Brachyspira_aalborgi_PC4580III__.RAST.CDS.1441. MetaNetX MNXR94217.
- 2-Acyl-sn-glycero-3-phosphoethanolamine (n-C14:0) + H2O -> sn-Glycero-3-phosphoethanolamine + H+ + tetradecanoate (n-C14:0) in the cytosol. Lysophospholipase L2 (2-acylglycerophosphoethanolamine, n-C14:0) (EC 3.1.1.5), encoded by Brachyspira_aalborgi_PC4580III__.RAST.CDS.1441. MetaNetX MNXR3312.
- 2-Acyl-sn-glycero-3-phosphoethanolamine (n-C14:1) + H2O -> sn-Glycero-3-phosphoethanolamine + H+ + tetradecenoate (n-C14:1) in the cytosol. Lysophospholipase L2 (2-acylglycerophosphoethanolamine, n-C14:1) (EC 3.1.1.5), encoded by Brachyspira_aalborgi_PC4580III__.RAST.CDS.1441. MetaNetX MNXR94218.
- 2-Acyl-sn-glycero-3-phosphoethanolamine (n-C16:0) + H2O -> sn-Glycero-3-phosphoethanolamine + H+ + Hexadecanoate (n-C16:0) in the cytosol. Lysophospholipase L2 (2-acylglycerophosphoethanolamine, n-C16:0) (EC 3.1.1.5), encoded by Brachyspira_aalborgi_PC4580III__.RAST.CDS.1441. MetaNetX MNXR69370.
- 2-Acyl-sn-glycero-3-phosphoethanolamine (n-C16:1) + H2O -> sn-Glycero-3-phosphoethanolamine + H+ + Hexadecenoate (n-C16:1) in the cytosol. Lysophospholipase L2 (2-acylglycerophosphoethanolamine, n-C16:1) (EC 3.1.1.5), encoded by Brachyspira_aalborgi_PC4580III__.RAST.CDS.1441. MetaNetX MNXR94219.
- 2-Acyl-sn-glycero-3-phosphoethanolamine (n-C18:0) + H2O -> sn-Glycero-3-phosphoethanolamine + H+ + octadecanoate (n-C18:0) in the cytosol. Lysophospholipase L2 (2-acylglycerophosphoethanolamine, n-C18:0) (EC 3.1.1.5), encoded by Brachyspira_aalborgi_PC4580III__.RAST.CDS.1441. MetaNetX MNXR69371.
- 2-Acyl-sn-glycero-3-phosphoethanolamine (n-C18:1) + H2O -> sn-Glycero-3-phosphoethanolamine + H+ + octadecenoate (n-C18:1) in the cytosol. Lysophospholipase L2 (2-acylglycerophosphoethanolamine, n-C18:1) (EC 3.1.1.5), encoded by Brachyspira_aalborgi_PC4580III__.RAST.CDS.1441. MetaNetX MNXR94220.
- 2-Acyl-sn-glycero-3-phosphoglycerol (n-C12:0) + H2O -> laurate + Glycerophosphoglycerol + H+ in the cytosol. Lysophospholipase L2 (2-acylglycerophosphoglycerol, n-C12:0) (EC 3.1.1.5), encoded by Brachyspira_aalborgi_PC4580III__.RAST.CDS.1441. MetaNetX MNXR94221.
- 2-Acyl-sn-glycero-3-phosphoglycerol (n-C14:0) + H2O -> Glycerophosphoglycerol + H+ + tetradecanoate (n-C14:0) in the cytosol. Lysophospholipase L2 (2-acylglycerophosphoglycerol, n-C14:0) (EC 3.1.1.5), encoded by Brachyspira_aalborgi_PC4580III__.RAST.CDS.1441. MetaNetX MNXR94222.
- 2-Acyl-sn-glycero-3-phosphoglycerol (n-C14:1) + H2O -> Glycerophosphoglycerol + H+ + tetradecenoate (n-C14:1) in the cytosol. Lysophospholipase L2 (2-acylglycerophosphoglycerol, n-C14:1) (EC 3.1.1.5), encoded by Brachyspira_aalborgi_PC4580III__.RAST.CDS.1441. MetaNetX MNXR94223.
- 2-Acyl-sn-glycero-3-phosphoglycerol (n-C16:0) + H2O -> Glycerophosphoglycerol + H+ + Hexadecanoate (n-C16:0) in the cytosol. Lysophospholipase L2 (2-acylglycerophosphoglycerol, n-C16:0) (EC 3.1.1.5), encoded by Brachyspira_aalborgi_PC4580III__.RAST.CDS.1441. MetaNetX MNXR94224.
- 2-Acyl-sn-glycero-3-phosphoglycerol (n-C16:1) + H2O -> Glycerophosphoglycerol + H+ + Hexadecenoate (n-C16:1) in the cytosol. Lysophospholipase L2 (2-acylglycerophosphoglycerol, n-C16:1) (EC 3.1.1.5), encoded by Brachyspira_aalborgi_PC4580III__.RAST.CDS.1441. MetaNetX MNXR94225.
- 2-Acyl-sn-glycero-3-phosphoglycerol (n-C18:0) + H2O -> Glycerophosphoglycerol + H+ + octadecanoate (n-C18:0) in the cytosol. Lysophospholipase L2 (2-acylglycerophosphoglycerol, n-C18:0) (EC 3.1.1.5), encoded by Brachyspira_aalborgi_PC4580III__.RAST.CDS.1441. MetaNetX MNXR94226.
- 2-Acyl-sn-glycero-3-phosphoglycerol (n-C18:1) + H2O -> Glycerophosphoglycerol + H+ + octadecenoate (n-C18:1) in the cytosol. Lysophospholipase L2 (2-acylglycerophosphoglycerol, n-C18:1) (EC 3.1.1.5), encoded by Brachyspira_aalborgi_PC4580III__.RAST.CDS.1441. MetaNetX MNXR94227.